Tricarboxylic acid cycle in Carnobacterium iners

Class: Carbohydrate metabolism. Proteins placed by automatic annotation (unreviewed entries).

Sub-pathway: (S)-malate from fumarate
Step 1 of 1: fumarate hydratase (EC 4.2.1.2). Genes: fumC (SAMN04488700_0194, A0A1X7MP22)
  (S)-malate = fumarate + H2O [RHEA:12460]
